Biotin Metabolism in Aspergillus oryzae
Subsystem of pAo_NRRL_35890 (panAsp-GEM), a genome-scale metabolic model of Aspergillus oryzae. It holds 8 reactions and 6 genes.

1. 6-carboxyhexanoate-CoA ligase (r1789), EC 6.2.1.14
   pimelate + ATP + coenzyme A => AMP + pimeloyl-CoA + diphosphate  (cytoplasm)

2. 8-amino-7-oxononanoate synthase (r1790), EC 2.3.1.47
   L-alanine + pimeloyl-CoA => 8-amino-7-oxononanoate + CO2 + coenzyme A  (cytoplasm)
   Genes: cluster_9617 or cluster_9896

3. Adenosylmethionine-8-amino-7-oxononanoate transaminase (r1793), EC 2.6.1.62
   8-amino-7-oxononanoate + S-adenosyl-L-methionine => 7,8-diaminononanoate + S-adenosyl-4-methylthio-2-oxobutanoate  (cytoplasm)
   Genes: cluster_7950

4. Dethiobiotin synthase (r1794), EC 6.3.3.3
   ATP + CO2 + 7,8-diaminononanoate => ADP + dethiobiotin + phosphate  (cytoplasm)
   Genes: cluster_3439

5. Biotin synthase (r1795), EC 2.8.1.6
   dethiobiotin + sulfur + 2 S-adenosyl-L-methionine + 2 hydrogen => biotin + 2 deoxyadenosine + 2 L-methionine  (cytoplasm)
   Genes: cluster_999

6. Biotin holocarboxylase synthetase/biotin-protein ligase (r1796), EC 6.3.4.9, 6.3.4.10, 6.3.4.11, 6.3.4.15
   ATP + biotin => biotinyl-5'-AMP + diphosphate  (cytoplasm)
   Genes: cluster_4516

7. Biotin holocarboxylase synthetase/biotin-protein ligase (r1797), EC 6.3.4.9, 6.3.4.10, 6.3.4.11, 6.3.4.15
   biotinyl-5'-AMP + apo-[carboxylase] => AMP + holo-[carboxylase]  (cytoplasm)
   Genes: cluster_4516

8. Adenosylmethionine-8-amino-7-oxononanoate transaminase (r1792), EC 2.6.1.62
   8-amino-7-oxononanoate + S-adenosyl-L-methionine => 7,8-diaminononanoate + S-adenosyl-4-methylthio-2-oxobutanoate  (mitochondrion)
   Genes: cluster_7950